Phytohormone action > abscisic acid > perception and signalling > receptor activities
Lotus japonicus, MapMan bin assignment (MapMan store resource 543)

Identifier: 11.1.2.1
Parent bin: Phytohormone action > abscisic acid > perception and signalling
Child terms with annotated genes: Phytohormone action > abscisic acid > perception and signalling > receptor activities > cytoplasm-localized receptor complex (14); Phytohormone action > abscisic acid > perception and signalling > receptor activities > recruitment factor (CAR) (4); Phytohormone action > abscisic acid > perception and signalling > receptor activities > regulatory protein (EAR1) (2); Phytohormone action > abscisic acid > perception and signalling > receptor activities > plasma membrane-localized receptor (GTG) (1)

Phytohormone action > abscisic acid > perception and signalling > receptor activities > cytoplasm-localized receptor complex (14):
lotjagi1g1v0074000 lotjagi1g1v0171900 lotjagi1g1v0280600 lotjagi1g1v0368800 lotjagi1g1v0445700 lotjagi2g1v0332400 lotjagi3g1v0198000 lotjagi3g1v0393800 lotjagi4g1v0328500 lotjagi5g1v0040900 lotjagi5g1v0048000 lotjagi6g1v0079900 lotjagi6g1v0228400 lotjagi6g1v0322500

Phytohormone action > abscisic acid > perception and signalling > receptor activities > recruitment factor (CAR) (4):
- lotjagi4g1v0082000
- lotjagi2g1v0064600
- lotjagi2g1v0196900
- lotjagi6g1v0058900

Phytohormone action > abscisic acid > perception and signalling > receptor activities > regulatory protein (EAR1) (2):
- lotjagi3g1v0183200
- lotjagi5g1v0166600

Phytohormone action > abscisic acid > perception and signalling > receptor activities > plasma membrane-localized receptor (GTG) (1):
- lotjagi3g1v0539300
